Pathway: Galactose metabolism - Rhinolophus hipposideros (lesser horseshoe bat)
KEGG pathway rhii00052
Organism: Rhinolophus hipposideros (lesser horseshoe bat) (Eukaryotes > Animals > Mammals > Chiroptera)
Derived from the reference map by orthology, which does not show that the pathway is active here.
Only part of this genome's gene assignments is listed here.
Class: Metabolism > Carbohydrate metabolism

Galactose degradation, Leloir pathway, galactose => alpha-D-glucose-1P (module M00632, partly present)
1) D-Galactose <=> alpha-D-Galactose (R10619, EC 5.1.3.3). Catalysed by aldose 1-epimerase: GALM (308506125).
2) alpha-D-Galactose => alpha-D-Galactose 1-phosphate. Reaction R01092.
3) alpha-D-Galactose 1-phosphate + UDP-glucose <=> UDP-alpha-D-galactose + D-Glucose 1-phosphate. Reaction R00955.
4) UDP-alpha-D-galactose <=> UDP-glucose. UDP-glucose <=> UDP-alpha-D-galactose (R00291, EC 5.1.3.2). Catalysed by UDP-glucose 4-epimerase: GALE (308500318).

Further reactions
* D-Galactose <=> Galactitol. D-Galactose + NADH + H+ <=> Galactitol + NAD+ (R01093, EC 1.1.1.21). Catalysed by aldehyde reductase: AKR1B1 (308492726).
* D-Tagatose 6-phosphate <=> D-Tagatose 1,6-bisphosphate. D-Tagatose 6-phosphate + ATP <=> D-Tagatose 1,6-bisphosphate + ADP (R03236, EC 2.7.1.11). Catalysed by 6-phosphofructokinase 1: PFKL (308488694), PFKM (308502491), PFKP (308503050).
* D-Tagatose 6-phosphate <=> D-Tagatose 1,6-bisphosphate. CTP + D-Tagatose 6-phosphate <=> CDP + D-Tagatose 1,6-bisphosphate (R03237, EC 2.7.1.11). Catalysed by 6-phosphofructokinase 1: PFKL, PFKM, PFKP.
* D-Tagatose 6-phosphate <=> D-Tagatose 1,6-bisphosphate. UTP + D-Tagatose 6-phosphate <=> UDP + D-Tagatose 1,6-bisphosphate (R03238, EC 2.7.1.11). Catalysed by 6-phosphofructokinase 1: PFKL, PFKM, PFKP.
* D-Tagatose 6-phosphate <=> D-Tagatose 1,6-bisphosphate. ITP + D-Tagatose 6-phosphate <=> IDP + D-Tagatose 1,6-bisphosphate (R03239, EC 2.7.1.11). Catalysed by 6-phosphofructokinase 1: PFKL, PFKM, PFKP.
* D-Galactose <=> Galactitol. D-Galactose + NADPH + H+ <=> Galactitol + NADP+ (R01095, EC 1.1.1.21). Catalysed by aldehyde reductase: AKR1B1.
* UDP-alpha-D-galactose => Lactose. UDP-alpha-D-galactose + D-Glucose <=> UDP + Lactose (R00503, EC 2.4.1.22). Catalysed by beta-1,4-galactosyltransferase 1: B4GALT1 (308505221); beta-1,4-galactosyltransferase 2: B4GALT2 (308500972).
* Lactose => alpha-D-Glucose + D-Galactose. Lactose + H2O <=> alpha-D-Glucose + D-Galactose (R01678, EC 3.2.1.108, 3.2.1.23). Catalysed by lactase-phlorizin hydrolase: LCT (308499218); beta-galactosidase: GLB1 (308507462).
* alpha-D-Glucose <=> alpha-D-Glucose 6-phosphate. ATP + alpha-D-Glucose <=> ADP + alpha-D-Glucose 6-phosphate (R01786, EC 2.7.1.1). Catalysed by hexokinase: HK3 (308491813), HK2 (308506354), HK1 (308508350), HKDC1 (308508351).
* alpha-D-Glucose 6-phosphate <=> alpha-D-Glucose. alpha-D-Glucose 6-phosphate + H2O <=> alpha-D-Glucose + Orthophosphate (R01788, EC 3.1.3.9). Catalysed by glucose-6-phosphatase: G6PC3 (308488923), G6PC1 (308488958), G6PC2 (308498925).
* alpha-D-Galactosyl-(1->3)-1D-myo-inositol <=> D-Galactose + myo-Inositol. alpha-D-Galactosyl-(1->3)-1D-myo-inositol + H2O <=> myo-Inositol + D-Galactose (R01194, EC 3.2.1.22). Catalysed by alpha-galactosidase: GLA (308494398).
* Raffinose => Sucrose. Raffinose + H2O <=> D-Galactose + Sucrose (R01103, EC 3.2.1.22). Catalysed by alpha-galactosidase: GLA.
* Sucrose => D-Glucose + D-Fructose. Sucrose + H2O <=> D-Fructose + D-Glucose (R00801, EC 3.2.1.10, 3.2.1.20, 3.2.1.48). Catalysed by sucrase-isomaltase: SI (308509271); neutral alpha-glucosidase C: GANC (308498024).
* Melibiose => D-Galactose + D-Glucose. Melibiose + H2O <=> D-Galactose + D-Glucose (R01101, EC 3.2.1.22). Catalysed by alpha-galactosidase: GLA.
* Stachyose => D-Galactose + Raffinose. Stachyose + H2O <=> Raffinose + D-Galactose (R03634, EC 3.2.1.22). Catalysed by alpha-galactosidase: GLA.
* D-Gal alpha 1->6D-Gal alpha 1->6D-Glucose => Melibiose + D-Galactose. D-Gal alpha 1->6D-Gal alpha 1->6D-Glucose + H2O <=> D-Galactose + Melibiose (R05549, EC 3.2.1.22). Catalysed by alpha-galactosidase: GLA.
* 3-beta-D-Galactosyl-sn-glycerol <=> Glycerol + D-Galactose. 3-beta-D-Galactosyl-sn-glycerol + H2O <=> D-Galactose + Glycerol (R01104, EC 3.2.1.22). Catalysed by alpha-galactosidase: GLA.
* Epimelibiose <=> D-Mannose + D-Galactose. Epimelibiose + H2O <=> D-Mannose + D-Galactose (R01329, EC 3.2.1.22). Catalysed by alpha-galactosidase: GLA.
* Melibiitol <=> D-Sorbitol + D-Galactose. Melibiitol + H2O <=> D-Sorbitol + D-Galactose (R02926, EC 3.2.1.22). Catalysed by alpha-galactosidase: GLA.
